LPS core biosynthesis in Caldimonas brevitalea

Class: Bacterial outer membrane biogenesis. Proteins placed by automatic annotation (unreviewed entries).

Member: D-glycero-beta-D-manno-heptose 1-phosphate adenylyltransferase (EC 2.7.7.70); D-glycero-beta-D-manno-heptose-7-phosphate kinase (EC 2.7.1.167). Genes: gmhC (AAW51_3932, A0A0G3BRL5)
  D-glycero-beta-D-manno-heptose 1-phosphate + ATP + H(+) = ADP-D-glycero-beta-D-manno-heptose + diphosphate [RHEA:27465]
  D-glycero-beta-D-manno-heptose 7-phosphate + ATP = D-glycero-beta-D-manno-heptose 1,7-bisphosphate + ADP + H(+) [RHEA:27473]
Member: lipid IVA 3-deoxy-D-manno-octulosonic acid transferase (EC 2.4.99.12). Genes: kdtA (AAW51_1608, A0A0G3BFW4)
  lipid IVA (E. coli) + CMP-3-deoxy-beta-D-manno-octulosonate = alpha-Kdo-(2->6)-lipid IVA (E. coli) + CMP + H(+) [RHEA:28066]
